AGORA2 Olsenella profusa F019501: Thiamine metabolism
Organism: Olsenella profusa F019501
9 reactions and 9 genes.
Reactions are grouped by the subsystem they have in other AGORA2 strains.

1. 4-amino-5-hydroxymethyl-2-methylpyrimidine synthetase (AHMMPS)
   5-amino-1-(5-phospho-D-ribosyl)imidazole + H2O -> 4-Amino-5-hydroxymethyl-2-methylpyrimidine + glycolaldehyde + 0.5 O2 + phosphate  (cytoplasm)
   Genes: g.207382.CDS.53

2. hydroxymethylpyrimidine kinase (ATP) (HMPK1), EC 2.7.1.49
   4-Amino-5-hydroxymethyl-2-methylpyrimidine + ATP -> 4-Amino-2-methyl-5-phosphomethylpyrimidine + ADP + H+  (cytoplasm)
   Genes: g.207382.CDS.387

3. phosphomethylpyrimidine kinase (PMPK), EC 2.7.4.7
   4-Amino-2-methyl-5-phosphomethylpyrimidine + ATP -> 2-Methyl-4-amino-5-hydroxymethylpyrimidine diphosphate + ADP  (cytoplasm)
   Genes: g.207382.CDS.387

4. thiamine-phosphate diphosphorylase (TMPPP), EC 2.5.1.3
   2-Methyl-4-amino-5-hydroxymethylpyrimidine diphosphate + 4-Methyl-5-(2-phosphoethyl)-thiazole + H+ -> Diphosphate + Thiamin monophosphate  (cytoplasm)
   Genes: g.207382.CDS.518

5. thiamine-phosphate kinase (TMPK), EC 2.7.4.16
   ATP + Thiamin monophosphate -> ADP + Thiamine diphosphate  (cytoplasm)

6. thiazole phosphate synthesis (THZPSN)
   ATP + L-cysteine + 1-deoxy-D-xylulose 5-phosphate + L-tyrosine -> 4-Hydroxy-benzyl alcohol + 4-Methyl-5-(2-phosphoethyl)-thiazole + L-alanine + AMP + CO2 + H2O + H+ + Diphosphate  (cytoplasm)
   Genes: unknown genes and (g.207382.CDS.1528 or g.207382.CDS.1086 or g.207382.CDS.1867 or g.207382.CDS.428) and unknown genes

7. thiamine kinase (TMK), EC 2.7.1.89
   ATP + Thiamin -> ADP + H+ + Thiamin monophosphate  (cytoplasm)

8. thiaminase (TMN), EC 3.5.99.2
   H2O + Thiamin -> 4-Amino-5-hydroxymethyl-2-methylpyrimidine + 4-Methyl-5-(2-hydroxyethyl)-thiazole + H+  (cytoplasm)
   Genes: g.207382.CDS.1872

9. hydroxyethylthiazole kinase (HETZK), EC 2.7.1.50
   4-Methyl-5-(2-hydroxyethyl)-thiazole + ATP -> 4-Methyl-5-(2-phosphoethyl)-thiazole + ADP + H+  (cytoplasm)
   Genes: g.207382.CDS.654

Genes: g.207382.CDS.53, g.207382.CDS.654, g.207382.CDS.387, g.207382.CDS.1528, g.207382.CDS.1086, g.207382.CDS.1867, g.207382.CDS.428, g.207382.CDS.1872, g.207382.CDS.518